Phospholipid metabolism in Ehrlichia ruminantium str. Welgevonden

Class: Lipid metabolism. Proteins placed by automatic annotation (unreviewed entries).

Member: phosphate acyltransferase (EC 2.3.1.274). Genes: plsX (ERWE_CDS_06020, A0A0H3LZN1)
  a fatty acyl-[ACP] + phosphate = an acyl phosphate + holo-[ACP] [RHEA:42292]
